Organism: Sus scrofa
Source: Rat Genome Database Pathway Ontology annotations
Evidence codes: ISO sequence orthology

Genes annotated directly (7):
- OGA (O-GlcNAcase): ISO PMID:18445751
- GPI (glucose-6-phosphate isomerase): ISO PMID:15466941
- GFPT1 (glutamine--fructose-6-phosphate transaminase 1): ISO PMID:10898949; ISO PMID:15466941
- UAP1 (UDP-N-acetylglucosamine pyrophosphorylase 1): ISO PMID:15466941
- OGT (O-linked N-acetylglucosamine (GlcNAc) transferase): ISO PMID:15466941; ISO PMID:18445751
- GNPNAT1 (glucosamine-phosphate N-acetyltransferase 1): ISO PMID:15466941
- PGM3 (phosphoglucomutase 3): ISO PMID:15466941

Pathway: hexosamine biosynthetic pathway
The formation of nucleotide hexosamines, primarily UDP-N-acetylglucosamine, constitutes the final step in the hexosamine biosynthetic pathway which provides substrates for the O-linked glycosylation of proteins. Glycoproteins that are either secreted from the cell or inserted into the plasma membrane undergo N-linked glycosylation. The O-linked glycosylation of nuclear and/or cytosolic proteins confers a signaling dimension to the hexosamine biosynthetic pathway.
Identifier: PW:0000559
Parent terms: is a glucose conversion pathway; is a hexosamine metabolic pathway
